CDP-diacylglycerol biosynthesis in Pseudomonas segetis

Class: Phospholipid metabolism. Proteins placed by automatic annotation (unreviewed entries).

Sub-pathway: CDP-diacylglycerol from sn-glycerol 3-phosphate
Step 1 of 3: glycerol-3-phosphate 1-O-acyltransferase (EC 2.3.1.15). Genes: plsB (SAMN05216255_1600, A0A239CCN3)
  sn-glycerol 3-phosphate + an acyl-CoA = a 1-acyl-sn-glycero-3-phosphate + CoA [RHEA:15325]
Step 2 of 3: 1-acylglycerol-3-phosphate O-acyltransferase (EC 2.3.1.51). Genes: SAMN05216255_1038 (A0A239AAI4)
  a 1-acyl-sn-glycero-3-phosphate + an acyl-CoA = a 1,2-diacyl-sn-glycero-3-phosphate + CoA [RHEA:19709]
Step 3 of 3: phosphatidate cytidylyltransferase (EC 2.7.7.41). Genes: SAMN05216255_1519 (A0A239C7H1)
  a 1,2-diacyl-sn-glycero-3-phosphate + CTP + H(+) = a CDP-1,2-diacyl-sn-glycerol + diphosphate [RHEA:16229]
